MapMan bin: RNA processing > pre-mRNA splicing > U12-type-intron-specific minor spliceosome > U11/U12 small nuclear ribonucleoprotein particle (snRNP) > RNA chaperone (U11/U12-31K)
Species: Digitaria exilis
Database: MapMan bin assignment (PLAZA 5.0)
Identifier: 16.2.4.2.3
Parent bin: RNA processing > pre-mRNA splicing > U12-type-intron-specific minor spliceosome > U11/U12 small nuclear ribonucleoprotein particle (snRNP)

Genes assigned to this bin (2):
- Dexi2B01G0023720
- Dexi2A01G0025210
